A KEGG organism pathway
Organism: Ictidomys tridecemlineatus (thirteen-lined ground squirrel) (Eukaryotes > Animals > Mammals > Rodents)
Projected from a reference pathway through KEGG orthologs, so not all of it need apply to this organism.

Interactions and regulation (reference wiring, genes placed by orthology)
  Key: -> activation, -| inhibition, => induced expression, =| repressed expression, --- binding, -+- dissociation, ..> indirect effect, -/- lost interaction, ... state change.
  Prnp ... Prnp
  Prnp --- Ncam1/Ncam2; Lamc1
  Prnp -> Stip1/101954964 [STIP1]; Fyn
  Prnp -> Sod1 (indirect effect)
  Prnp -| Bax (indirect effect)
  Stip1/101954964 [STIP1] -> 3',5'-Cyclic AMP
  3',5'-Cyclic AMP -> Prkaca/Prkacb
  Prnp --- Hspa5
  Calcium cation -> Ppp3cb group (Ppp3cb, Ppp3ca, Ppp3cc, Ppp3r1, Ppp3r2)
  Ppp3cb group -> Bad (dephosphorylation)
  Prnp -| Hspa5
  Prnp -> Ryr1/Ryr2/Ryr3; Itpr1/Itpr2/Itpr3 (indirect effect)
  Hspa5 -| Eif2ak3
  Eif2ak3 -> Eif2s1
  Eif2s1 -> Atf4/101958119 [ATF4]
  Atf4/101958119 [ATF4] => Ddit3
  Prnp -| Cacna1b group (Cacna1b, Cacna1c, Cacna1d, Cacna1f, Cacna1s)
  Prnp -| the complex of Psma6 group (Psma6, Psma2, Psma4, Psma7, Psma8, Psma5, Psma1, Psma3, Psmb6, Psmb7, Psmb3, Psmb2, Psmb5, Psmb1, Psmb4, 101964078 [PSMA6], 101974062 [PSMB6]) + Psmc2 group (Psmc2, Psmc1, Psmc4, Psmc6, Psmc3, Psmc5, Psmd2, Psmd1, Psmd3, Psmd9, Psmd12, Psmd11, Psmd6, Psmd7, Psmd13, Psmd4, Psmd14, Psmd8, Adrm1, Sem1, 101966464 [PSMD8])
  Apaf1 -> Casp9
  Casp9 -> Casp3/101967214 [CASP3]
  101955750 [CYC] group (101955750 [CYC], 101956388 [CYC], 101957481 [CYC], 101972402 [CYC], 101973277 [CYC], 101974249 [CYC], 101976326 [CYC], 101978532 [CYC], 106144614 [CYC]) -> Casp9
  Prnp ... Prnp
  Prnp ... Prnp
  Prnp -> Notch1 (indirect effect)
  Prnp -> Cav1/Cav2/Cav3
  Cav1/Cav2/Cav3 -> Fyn
  Fyn -> Pik3cb group (Pik3cb, Pik3ca, Pik3cd, Pik3r1, Pik3r2, Pik3r3, 101962660 [PIK3CA_B_D], 101965906 [PIK3CA_B_D], 101968896 [PIK3CA_B_D])
  Pik3cb group -> Prkcd
  Prkcd -> the complex of Cybb + Cyba + Ncf1 + Ncf2 + Rac1/Rac2 + Ncf4
  the complex of Cybb + Cyba + Ncf1 + Ncf2 + Rac1/Rac2 + Ncf4 -> Mapk3/Mapk1
  the complex of Cybb + Cyba + Ncf1 + Ncf2 + Rac1/Rac2 + Ncf4 -> Hydrogen peroxide/Superoxide
  Mapk3/Mapk1 -> Creb1 group (Creb1, Atf2, Atf4, Creb3l1, Creb3l2, Creb3l3, Creb3l4, Creb3, Creb5, Atf6b, 101958119 [ATF4])
  Creb1 group => Egr1
  Egr1 => Ccl5
  Prnp -> Gsk3b; Csnk2a2/Csnk2a1/Csnk2b
  Csnk2a2/Csnk2a1/Csnk2b -| Kif5b group (Kif5b, Kif5a, Kif5c, Klc2, Klc4, Klc3, Klc1) (phosphorylation)
  Gsk3b -| Kif5b group (phosphorylation)

Genes
  Sdha (101962735): succinate dehydrogenase [ubiquinone] flavoprotein subunit, mitochondrial [K00234; EC 1.3.5.1]
  Sdhb (101969827): succinate dehydrogenase [ubiquinone] iron-sulfur subunit, mitochondrial [K00235; EC 1.3.5.1]
  Sdhc (101966877): succinate dehydrogenase cytochrome b560 subunit, mitochondrial isoform X1 [K00236]
  Sdhd (101961850): succinate dehydrogenase [ubiquinone] cytochrome b small subunit, mitochondrial isoform X1 [K00237]
  101962362: succinate dehydrogenase (ubiquinone) membrane anchor subunit [K00237]
  101977359: succinate dehydrogenase (ubiquinone) membrane anchor subunit [K00237]
  101954447: ubiquinol-cytochrome c reductase iron-sulfur subunit [K00411; EC 7.1.1.8]
  Uqcrfs1 (101959727): ubiquinol-cytochrome c reductase iron-sulfur subunit [K00411; EC 7.1.1.8]
  CYTB (24576599): cytochrome b [K00412]
  Cyc1 (101954680): ubiquinol-cytochrome c reductase cytochrome c1 subunit [K00413]
  Uqcrc1 (101956274): ubiquinol-cytochrome c reductase core subunit 1 [K00414]
  Uqcrc2 (101973430): ubiquinol-cytochrome c reductase core subunit 2 [K00415]
  101954622: ubiquinol-cytochrome c reductase subunit 7 [K00417]
  Uqcrb (101976290): ubiquinol-cytochrome c reductase subunit 7 [K00417]
  Uqcrq (101970096): ubiquinol-cytochrome c reductase subunit 8 [K00418]
  Uqcr10 (101968471): ubiquinol-cytochrome c reductase subunit 9 [K00419]
  Uqcr11 (101955110): ubiquinol-cytochrome c reductase subunit 10 [K00420]
  101962660: phosphatidylinositol-4,5-bisphosphate 3-kinase catalytic subunit alpha/beta/delta [K00922; EC 2.7.1.153]
  101965906: phosphatidylinositol-4,5-bisphosphate 3-kinase catalytic subunit alpha/beta/delta [K00922; EC 2.7.1.153]
  101968896: phosphatidylinositol-4,5-bisphosphate 3-kinase catalytic subunit alpha/beta/delta [K00922; EC 2.7.1.153]
  Pik3cb (101970750): phosphatidylinositol 4,5-bisphosphate 3-kinase catalytic subunit beta isoform [K00922; EC 2.7.1.153]
  Pik3ca (101976353): phosphatidylinositol 4,5-bisphosphate 3-kinase catalytic subunit alpha isoform [K00922; EC 2.7.1.153]
  Pik3cd (101978230): phosphatidylinositol 4,5-bisphosphate 3-kinase catalytic subunit delta isoform isoform X1 [K00922; EC 2.7.1.153]
  Apaf1 (101954329): apoptotic protease-activating factor [K02084]
  ATP8 (24576620): ATP synthase F0 subunit 8 [K02125]
  ATP6 (24576593): ATP synthase F0 subunit 6 [K02126]
  Atp5pb (101960813): ATP synthase F(0) complex subunit B1, mitochondrial [K02127]
  Atp5mc3 (101961143): ATP synthase F(0) complex subunit C3, mitochondrial [K02128]
  Atp5mc2 (101961240): ATP synthase F(0) complex subunit C2, mitochondrial [K02128]
  Atp5mc1 (101971005): ATP synthase F(0) complex subunit C1, mitochondrial [K02128]
  110597539: F-type H+-transporting ATPase subunit c [K02128]
  Atp5pf (101957174): ATP synthase-coupling factor 6, mitochondrial isoform X2 [K02131]
  Atp5f1a (101964283): ATP synthase subunit alpha, mitochondrial [K02132]
  Atp5f1b (101963748): ATP synthase subunit beta, mitochondrial [K02133; EC 7.1.2.2]
  Atp5f1d (101976360): ATP synthase subunit delta, mitochondrial [K02134]
  101961097: F-type H+-transporting ATPase subunit epsilon [K02135]
  101962852: F-type H+-transporting ATPase subunit epsilon [K02135]
  Atp5f1e (101970552): ATP synthase subunit epsilon, mitochondrial [K02135]
  Atp5f1c (101976125): ATP synthase subunit gamma, mitochondrial [K02136]
  101977728: F-type H+-transporting ATPase subunit gamma [K02136]
  Atp5po (101960472): ATP synthase subunit O, mitochondrial [K02137]
  Atp5pd (101954838): ATP synthase subunit d, mitochondrial [K02138]
  101970457: F-type H+-transporting ATPase subunit d [K02138]
  Bad (101960598): bcl2-associated agonist of cell death isoform X2 [K02158]
  Bax (101976941): apoptosis regulator BAX isoform X1 [K02159]
  101967214: caspase 3 [K02187; EC 3.4.22.56]
  Casp3 (101975129): caspase-3 isoform X1 [K02187; EC 3.4.22.56]
  COX1 (24576617): cytochrome c oxidase subunit I [K02256; EC 7.1.1.9]
  COX2 (24576619): cytochrome c oxidase subunit II [K02261]
  COX3 (24576594): cytochrome c oxidase subunit III [K02262]
  Cox4i2 (101956526): cytochrome c oxidase subunit 4 [K02263]
  Cox4i1 (101971634): cytochrome c oxidase subunit 4 [K02263]
  Cox5a (101971648): cytochrome c oxidase subunit 5a [K02264]
  Cox5b (101965209): cytochrome c oxidase subunit 5b [K02265]
  Cox6a1 (101954852): cytochrome c oxidase subunit 6a [K02266]
  Cox6a2 (101956567): cytochrome c oxidase subunit 6a [K02266]
  101972214: cytochrome c oxidase subunit 6b [K02267]
  101963489: cytochrome c oxidase subunit 6c [K02268]
  Cox6c (101970194): cytochrome c oxidase subunit 6c [K02268]
  Cox7a2l (101958099): cytochrome c oxidase subunit 7a [K02270]
  Cox7a1 (101965810): cytochrome c oxidase subunit 7a [K02270]
  Cox7a2 (101966864): cytochrome c oxidase subunit 7a [K02270]
  101957551: cytochrome c oxidase subunit 7b [K02271]
  Cox7b (101967130): cytochrome c oxidase subunit 7b [K02271]
  101968917: cytochrome c oxidase subunit 7b [K02271]
  Cox7b2 (101969650): cytochrome c oxidase subunit 7b [K02271]
  120889201: cytochrome c oxidase subunit 7b [K02271]
  Cox7c (101961000): cytochrome c oxidase subunit 7c [K02272]
  101958081: cytochrome c oxidase subunit 8 [K02273]
  Cox8a (101964414): cytochrome c oxidase subunit 8 [K02273]
  Notch1 (101978534): Notch 1 [K02599]
  Pik3r1 (101962360): phosphatidylinositol 3-kinase regulatory subunit alpha isoform X1 [K02649]
  Pik3r2 (101964684): phosphatidylinositol 3-kinase regulatory subunit beta [K02649]
  Pik3r3 (101972903): phosphatidylinositol 3-kinase regulatory subunit gamma [K02649]
  Psma1 (101972386): proteasome subunit alpha type-1 [K02725; EC 3.4.25.1]
  Psma2 (101978162): proteasome subunit alpha type-2 [K02726; EC 3.4.25.1]
  Psma3 (101962844): proteasome subunit alpha type-3 isoform X1 [K02727; EC 3.4.25.1]
  Psma4 (101958049): proteasome subunit alpha type-4 isoform X1 [K02728; EC 3.4.25.1]
  Psma5 (101955531): proteasome subunit alpha type-5 isoform X1 [K02729; EC 3.4.25.1]
  Psma6 (101957225): proteasome subunit alpha type-6 [K02730; EC 3.4.25.1]
  101964078: 20S proteasome subunit alpha 1 [K02730; EC 3.4.25.1]
  Psma7 (101959144): proteasome subunit alpha type-7 [K02731; EC 3.4.25.1]
  Psma8 (101966722): proteasome subunit alpha-type 8 [K02731; EC 3.4.25.1]
  Psmb1 (101973801): proteasome subunit beta type-1 [K02732; EC 3.4.25.1]
  Psmb2 (101973480): proteasome subunit beta type-2 [K02734; EC 3.4.25.1]
  Psmb3 (101959316): proteasome subunit beta type-3 [K02735; EC 3.4.25.1]
  Psmb4 (101961839): proteasome subunit beta type-4 [K02736; EC 3.4.25.1]
  Psmb5 (101977504): proteasome subunit beta type-5 [K02737; EC 3.4.25.1]
  Psmb6 (101969147): proteasome subunit beta type-6 [K02738; EC 3.4.25.1]
  101974062: 20S proteasome subunit beta 1 [K02738; EC 3.4.25.1]
  Psmb7 (101970805): proteasome subunit beta type-7 [K02739; EC 3.4.25.1]
  Psmd2 (101961362): 26S proteasome non-ATPase regulatory subunit 2 isoform X2 [K03028]
  Psmd4 (101959834): 26S proteasome non-ATPase regulatory subunit 4 [K03029]
  Psmd14 (101958039): 26S proteasome non-ATPase regulatory subunit 14 isoform X2 [K03030]
  101966464: 26S proteasome regulatory subunit N12 [K03031]
  Psmd8 (101978263): 26S proteasome non-ATPase regulatory subunit 8 [K03031]
  Psmd1 (101958768): 26S proteasome non-ATPase regulatory subunit 1 [K03032]
  Psmd3 (101970031): 26S proteasome non-ATPase regulatory subunit 3 [K03033]
  Psmd12 (101955393): 26S proteasome non-ATPase regulatory subunit 12 [K03035]
  Psmd11 (101975410): 26S proteasome non-ATPase regulatory subunit 11 isoform X2 [K03036]
  Psmd6 (101958801): 26S proteasome non-ATPase regulatory subunit 6 [K03037]
  Psmd7 (101974984): 26S proteasome non-ATPase regulatory subunit 7 [K03038]
  Psmd13 (101957797): 26S proteasome non-ATPase regulatory subunit 13 isoform X1 [K03039]
  Psmc2 (101958152): 26S proteasome regulatory subunit 7 [K03061]
  Psmc1 (101978268): 26S proteasome regulatory subunit 4 isoform X1 [K03062]
  Psmc4 (101960132): 26S proteasome regulatory subunit 6B [K03063]
  Psmc6 (101969826): 26S proteasome regulatory subunit 10B [K03064]
  Psmc3 (101974396): 26S proteasome regulatory subunit 6A isoform X1 [K03065]
  Psmc5 (101974206): 26S proteasome regulatory subunit 8 isoform X1 [K03066]
  Gsk3b (101976552): glycogen synthase kinase-3 beta isoform X1 [K03083; EC 2.7.11.26]
  Csnk2a2 (101961305): casein kinase II subunit alpha' [K03097; EC 2.7.11.1]
  Csnk2a1 (101976971): casein kinase II subunit alpha isoform X1 [K03097; EC 2.7.11.1]
  Csnk2b (101961391): casein kinase II subunit beta isoform X2 [K03115]
  Tnf (101964913): tumor necrosis factor [K03156]
  Eif2s1 (101957131): translation initiation factor 2 subunit 1 [K03237]
  Hspa6 (101954808): heat shock 70 kDa protein 6 [K03283]
  101955831: heat shock 70kDa protein 1/6/8 [K03283]
  101956126: heat shock 70kDa protein 1/6/8 [K03283]
  101956412: heat shock 70kDa protein 1/6/8 [K03283]
  Hspa8 (101977008): heat shock cognate 71 kDa protein [K03283]
  ND1 (24576609): NADH dehydrogenase subunit 1 [K03878; EC 7.1.1.2]
  ND2 (24576612): NADH dehydrogenase subunit 2 [K03879; EC 7.1.1.2]
  ND3 (24576621): NADH dehydrogenase subunit 3 [K03880; EC 7.1.1.2]
  ND4 (24576624): NADH dehydrogenase subunit 4 [K03881; EC 7.1.1.2]
  ND4L (24576595): NADH dehydrogenase subunit 4L [K03882; EC 7.1.1.2]
  ND5 (24576598): NADH dehydrogenase subunit 5 [K03883; EC 7.1.1.2]
  ND6 (24576601): NADH dehydrogenase subunit 6 [K03884; EC 7.1.1.2]
  Ndufs1 (101961283): NADH-ubiquinone oxidoreductase 75 kDa subunit, mitochondrial isoform X1 [K03934; EC 7.1.1.2]
  Ndufs2 (101964264): NADH dehydrogenase [ubiquinone] iron-sulfur protein 2, mitochondrial isoform X1 [K03935; EC 7.1.1.2]
  Ndufs3 (101972781): NADH dehydrogenase [ubiquinone] iron-sulfur protein 3, mitochondrial [K03936; EC 7.1.1.2]
  Ndufs4 (101964355): NADH dehydrogenase [ubiquinone] iron-sulfur protein 4, mitochondrial isoform X2 [K03937]
  Ndufs5 (101962910): NADH dehydrogenase [ubiquinone] iron-sulfur protein 5 [K03938]
  Ndufs6 (101954310): NADH dehydrogenase [ubiquinone] iron-sulfur protein 6, mitochondrial [K03939]
  Ndufs7 (101977577): NADH dehydrogenase [ubiquinone] iron-sulfur protein 7, mitochondrial isoform X1 [K03940; EC 7.1.1.2]
  Ndufs8 (101965462): NADH dehydrogenase [ubiquinone] iron-sulfur protein 8, mitochondrial isoform X4 [K03941; EC 7.1.1.2]
  Ndufv1 (101967499): NADH dehydrogenase [ubiquinone] flavoprotein 1, mitochondrial [K03942; EC 7.1.1.2]
  Ndufv2 (101962428): NADH dehydrogenase [ubiquinone] flavoprotein 2, mitochondrial [K03943; EC 7.1.1.2]
  Ndufv3 (101967848): NADH dehydrogenase [ubiquinone] flavoprotein 3, mitochondrial isoform X1 [K03944]
  Ndufa1 (101955935): NADH dehydrogenase [ubiquinone] 1 alpha subcomplex subunit 1 [K03945]
  Ndufa2 (101977458): NADH dehydrogenase [ubiquinone] 1 alpha subcomplex subunit 2 [K03946]
  101977537: NADH dehydrogenase (ubiquinone) 1 alpha subcomplex subunit 2 [K03946]
  101977816: NADH dehydrogenase (ubiquinone) 1 alpha subcomplex subunit 2 [K03946]
  Ndufa3 (101969181): NADH dehydrogenase [ubiquinone] 1 alpha subcomplex subunit 3 [K03947]
  101957376: NADH dehydrogenase (ubiquinone) 1 alpha subcomplex subunit 4 [K03948]
  Coxfa4l2 (101969237): NADH dehydrogenase [ubiquinone] 1 alpha subcomplex subunit 4-like 2 isoform X1 [K03948]
  Coxfa4 (101977887): cytochrome c oxidase subunit NDUFA4 [K03948]
  Ndufa5 (101972317): NADH dehydrogenase [ubiquinone] 1 alpha subcomplex subunit 5 [K03949]
  Ndufa6 (101960435): NADH dehydrogenase [ubiquinone] 1 alpha subcomplex subunit 6 isoform X2 [K03950]
  Ndufa7 (101974860): NADH dehydrogenase [ubiquinone] 1 alpha subcomplex subunit 7 isoform X1 [K03951]
  Ndufa8 (101963107): NADH dehydrogenase [ubiquinone] 1 alpha subcomplex subunit 8 [K03952]
  Ndufa9 (101972229): NADH dehydrogenase [ubiquinone] 1 alpha subcomplex subunit 9, mitochondrial [K03953]
  Ndufa10 (101955347): NADH dehydrogenase [ubiquinone] 1 alpha subcomplex subunit 10, mitochondrial [K03954]
  Ndufab1 (101978007): acyl carrier protein, mitochondrial [K03955]
  Ndufa11 (101956576): NADH dehydrogenase [ubiquinone] 1 alpha subcomplex subunit 11 [K03956]
  Ndufb1 (120886153): NADH dehydrogenase [ubiquinone] 1 beta subcomplex subunit 1 [K03957]
  Ndufb2 (101970949): NADH dehydrogenase [ubiquinone] 1 beta subcomplex subunit 2, mitochondrial [K03958]
  Ndufb3 (101957101): NADH dehydrogenase [ubiquinone] 1 beta subcomplex subunit 3 [K03959]
  101975601: NADH dehydrogenase (ubiquinone) 1 beta subcomplex subunit 4 [K03960]
  Ndufb4 (101978209): NADH dehydrogenase [ubiquinone] 1 beta subcomplex subunit 4 [K03960]
  Ndufb5 (101956965): NADH dehydrogenase [ubiquinone] 1 beta subcomplex subunit 5, mitochondrial [K03961]
  Ndufb6 (101958105): NADH dehydrogenase [ubiquinone] 1 beta subcomplex subunit 6 [K03962]
  Ndufb7 (101973463): NADH dehydrogenase [ubiquinone] 1 beta subcomplex subunit 7 [K03963]
  Ndufb8 (101963444): NADH dehydrogenase [ubiquinone] 1 beta subcomplex subunit 8, mitochondrial [K03964]
  Ndufb9 (101960422): NADH dehydrogenase [ubiquinone] 1 beta subcomplex subunit 9 [K03965]
  Ndufb10 (101970290): NADH dehydrogenase [ubiquinone] 1 beta subcomplex subunit 10 [K03966]
  Ndufc1 (101958958): NADH dehydrogenase [ubiquinone] 1 subunit C1, mitochondrial [K03967]
  Ndufc2 (101967941): NADH dehydrogenase [ubiquinone] 1 subunit C2 [K03968]
  C1qa (101960519): complement C1q subcomponent subunit A [K03986]
  C1qc (101960229): complement C1q subcomponent subunit C [K03988]
  C5 (101959685): complement component 5 [K03994]
  C6 (101971417): complement component 6 [K03995]
  C7 (101972004): complement component 7 [K03996]
  C8a (101956854): complement component 8 subunit alpha [K03997]
  C8b (101956560): complement component 8 subunit beta [K03998]
  C8g (101957846): complement component 8 subunit gamma [K03999]
  C9 (101973722): complement component 9 [K04000]
  Prkaca (101963269): cAMP-dependent protein kinase catalytic subunit alpha [K04345; EC 2.7.11.11]
  Prkacb (101967689): cAMP-dependent protein kinase catalytic subunit beta isoform X1 [K04345; EC 2.7.11.11]
  Ppp3cb (101970348): serine/threonine-protein phosphatase 2B catalytic subunit beta isoform isoform X8 [K04348; EC 3.1.3.16]
  Ppp3ca (101973345): serine/threonine-protein phosphatase 2B catalytic subunit alpha isoform isoform X1 [K04348; EC 3.1.3.16]
  Ppp3cc (101975512): serine/threonine-protein phosphatase 2B catalytic subunit gamma isoform isoform X1 [K04348; EC 3.1.3.16]
  Mapk3 (101957333): mitogen-activated protein kinase 3 [K04371; EC 2.7.11.24]
  Mapk1 (101970679): mitogen-activated protein kinase 1 [K04371; EC 2.7.11.24]
  101958119: cyclic AMP-dependent transcription factor ATF-4 [K04374]
  Atf4 (101961798): cyclic AMP-dependent transcription factor ATF-4 [K04374]
  Il1a (101959879): interleukin-1 alpha isoform X1 [K04383]
  Rac1 (101963776): ras-related C3 botulinum toxin substrate 1 [K04392]
  Casp9 (101968688): caspase-9 [K04399; EC 3.4.22.62]
  Mapk8 (101963371): mitogen-activated protein kinase 8 isoform X2 [K04440; EC 2.7.11.24]
  Mapk10 (101976523): mitogen-activated protein kinase 10 isoform X1 [K04440; EC 2.7.11.24]
  Mapk9 (101978549): mitogen-activated protein kinase 9 isoform X2 [K04440; EC 2.7.11.24]
  Mapk11 (101963453): mitogen-activated protein kinase 11 [K04441; EC 2.7.11.24]
  Mapk12 (101963744): mitogen-activated protein kinase 12 isoform X1 [K04441; EC 2.7.11.24]
  Mapk13 (101965101): mitogen-activated protein kinase 13 isoform X2 [K04441; EC 2.7.11.24]
  Mapk14 (101965394): mitogen-activated protein kinase 14 isoform X1 [K04441; EC 2.7.11.24]
  Atf2 (101960285): LOW QUALITY PROTEIN: cyclic AMP-dependent transcription factor ATF-2 [K04450]
  Ddit3 (101971356): DNA damage-inducible transcript 3 protein [K04452]
  Il1b (101963670): interleukin-1 beta [K04519]
  Sod1 (101965532): superoxide dismutase, Cu-Zn family [K04565; EC 1.15.1.1]
  Cacna1b (101967513): voltage-dependent N-type calcium channel subunit alpha-1B isoform X14 [K04849]
  Cacna1c (101960408): voltage-dependent L-type calcium channel subunit alpha-1C isoform X1 [K04850]
  Cacna1d (101956898): voltage-dependent L-type calcium channel subunit alpha-1D isoform X14 [K04851]
  Cacna1f (101975826): voltage-dependent L-type calcium channel subunit alpha-1F isoform X1 [K04853]
  Cacna1s (101963720): voltage-dependent L-type calcium channel subunit alpha-1S [K04857]
  Itpr1 (101962775): inositol 1,4,5-trisphosphate receptor type 1 isoform X9 [K04958]
  Itpr2 (101962301): inositol 1,4,5-trisphosphate receptor type 2 isoform X1 [K04959]
  Itpr3 (101975553): inositol 1,4,5-trisphosphate receptor type 3 isoform X2 [K04960]
  Ryr1 (101961602): ryanodine receptor 1 [K04961]
  Ryr2 (101956525): ryanodine receptor 2 [K04962]
  Ryr3 (101957382): ryanodine receptor 3 isoform X1 [K04963]
  Grin1 (101976382): glutamate receptor ionotropic, NMDA 1 isoform X4 [K05208]
  Grin2a (101976449): glutamate receptor ionotropic, NMDA 2A [K05209]
  Grin2b (101954934): glutamate receptor ionotropic, NMDA 2B isoform X1 [K05210]
  Grin2c (101971140): glutamate receptor ionotropic, NMDA 2C [K05211]
  Grin2d (101975537): glutamate receptor ionotropic, NMDA 2D [K05212]
  Grin3a (101976547): glutamate receptor ionotropic, NMDA 3A isoform X1 [K05213]
  Grin3b (101973170): glutamate receptor ionotropic, NMDA 3B isoform X1 [K05214]
  Il6 (101955981): LOW QUALITY PROTEIN: interleukin-6 [K05405]
  Prnp (101959784): major prion protein [K05634]
  Lamc1 (101968002): laminin subunit gamma-1 [K05635]
  Fyn (101965086): tyrosine-protein kinase Fyn isoform X1 [K05703; EC 2.7.10.2]
  Vdac1 (101968366): voltage-dependent anion-selective channel protein 1 [K05862]
  Slc25a5 (101960247): ADP/ATP translocase 2 [K05863]
  Slc25a6 (101964418): ADP/ATP translocase 3 [K05863]
  Slc25a31 (101968558): ADP/ATP translocase 4 [K05863]
  Slc25a4 (101973445): ADP/ATP translocase 1 [K05863]
  Creb1 (101964691): cyclic AMP-responsive element-binding protein 1 isoform X1 [K05870]
  Prkcd (101956315): protein kinase C delta type isoform X4 [K06068; EC 2.7.11.13]
  Ppp3r1 (101960354): calcineurin subunit B type 1 isoform X2 [K06268]
  Ppp3r2 (101977831): calcineurin subunit B type 2 [K06268]
  Cav1 (101974112): caveolin-1 isoform X1 [K06278]
  Ncam1 (101959551): neural cell adhesion molecule 1 isoform X19 [K06491]
  Ncam2 (101965408): neural cell adhesion molecule 2 [K06491]
  Adrm1 (101960003): proteasomal ubiquitin receptor ADRM1 isoform X2 [K06691]
  Psmd9 (101956670): 26S proteasome non-ATPase regulatory subunit 9 [K06693]
  Tuba8 (101958916): tubulin alpha-8 chain isoform X1 [K07374]
  101968254: tubulin alpha [K07374]
  Tuba4a (101969889): tubulin alpha-4A chain [K07374]
  101970177: tubulin alpha [K07374]
  101972766: tubulin alpha [K07374]
  101973055: tubulin alpha [K07374]
  Tuba1c (101973343): tubulin alpha [K07374]
  101975061: tubulin alpha [K07374]
  Tubal3 (101978071): tubulin alpha chain-like 3 [K07374]
  120887441: tubulin alpha [K07374]
  101962295: tubulin beta-2B chain [K07375]
  Tubb4b (101973284): tubulin beta-4B chain [K07375]
  Rac2 (101973902): ras-related C3 botulinum toxin substrate 2 [K07860]
  Cyba (101967032): cytochrome b-245, alpha polypeptide [K08009]
  Ncf2 (101966091): neutrophil cytosol factor 2 [K08010]
  Ncf1 (101973444): neutrophil cytosol factor 1 [K08011]
  Ncf4 (101970036): neutrophil cytosol factor 4 [K08012]
  101955750: cytochrome c [K08738]
  101956388: cytochrome c [K08738]
  101957481: cytochrome c [K08738]
  101972402: cytochrome c [K08738]
  101973277: cytochrome c [K08738]
  101974249: cytochrome c [K08738]
  101976326: cytochrome c [K08738]
  101978532: cytochrome c [K08738]
  106144614: cytochrome c [K08738]
  Eif2ak3 (101976950): (RefSeq) eukaryotic translation initiation factor 2-alpha kinase 3 isoform X1 [K08860; EC 2.7.11.1]
  Creb5 (101959389): cyclic AMP-responsive element-binding protein 5 [K09047]
  Creb3l1 (101959829): cyclic AMP-responsive element-binding protein 3-like protein 1 isoform X2 [K09048]
  Creb3l2 (101964768): cyclic AMP-responsive element-binding protein 3-like protein 2 [K09048]
  Creb3l3 (101975051): cyclic AMP-responsive element-binding protein 3-like protein 3 [K09048]
  Creb3l4 (101977662): cyclic AMP-responsive element-binding protein 3-like protein 4 isoform X1 [K09048]
  Creb3 (101978586): cyclic AMP-responsive element-binding protein 3 [K09048]
  Atf6b (101975370): cyclic AMP-dependent transcription factor ATF-6 beta [K09049]
  Egr1 (101964856): early growth response protein 1 [K09203]
  Hspa5 (101974907): endoplasmic reticulum chaperone BiP [K09490; EC 5.6.1.10]
  101954964: stress-induced-phosphoprotein 1 [K09553]
  Stip1 (101963546): stress-induced-phosphoprotein 1 [K09553]
  Ppif (101976337): peptidyl-prolyl cis-trans isomerase F, mitochondrial isoform X1 [K09565; EC 5.2.1.8]
  Kif5b (101966142): kinesin-1 heavy chain [K10396; EC 5.6.1.3]
  Kif5a (101973280): kinesin heavy chain isoform X6 [K10396; EC 5.6.1.3]
  Kif5c (101973754): kinesin heavy chain [K10396; EC 5.6.1.3]
  Klc2 (101958700): kinesin light chain [K10407]
  Klc4 (101960628): kinesin light chain [K10407]
  Klc3 (101972161): kinesin light chain [K10407]
  Klc1 (101975249): kinesin light chain [K10407]
  Sem1 (101958214): 26S proteasome complex subunit SEM1 [K10881]
  Ndufb11 (101957136): NADH dehydrogenase [ubiquinone] 1 beta subcomplex subunit 11, mitochondrial [K11351]
  Ndufa12 (106144863): NADH dehydrogenase [ubiquinone] 1 alpha subcomplex subunit 12 isoform X1 [K11352]
  Ndufa13 (101975524): NADH dehydrogenase [ubiquinone] 1 alpha subcomplex subunit 13 isoform X1 [K11353]
  Ccl5 (101965805): C-C motif chemokine 5 [K12499]
  Cav2 (101974777): caveolin-2 [K12958]
  Cav3 (101965951): caveolin-3 [K12959]
  Vdac2 (101960960): voltage-dependent anion-selective channel protein 2 [K15040]
  Vdac3 (101956624): voltage-dependent anion-selective channel protein 3 isoform X1 [K15041]
  Mcu (101969389): calcium uniporter protein, mitochondrial [K20858]
  Cybb (101966992): NADPH oxidase 2 [K21421; EC 1.-.-.-]

This pathway is Prion disease - Ictidomys tridecemlineatus (thirteen-lined ground squirrel).
KEGG pathway iti05020
Class: Human Diseases > Neurodegenerative disease
